A KEGG organism pathway
Organism: Henningerozyma blattae (Eukaryotes > Fungi > Ascomycetes > Saccharomycetes)
The steps and any description are KEGG's general ones. This genome's genes are matched to them by orthology.

Interactions and regulation (reference wiring, genes placed by orthology)
  Key: -> activation, -| inhibition, => induced expression, =| repressed expression, --- binding, -+- dissociation, ..> indirect effect, -/- lost interaction, ... state change.
  TBLA0F02400/TBLA0F02140 --- TBLA0J00130 group (TBLA0J00130, TBLA0B04910, TBLA0A03530, TBLA0G02480, TBLA0H01690); TBLA0A06090
  TBLA0F04080 -> TBLA0A06090
  TBLA0C06280 -> TBLA0A05040 group (TBLA0A05040, TBLA0A07520, TBLA0D01010, TBLA0A01010, TBLA0J01710)
  TBLA0A06340 --- TBLA0I02820 group (TBLA0I02820, TBLA0C02600, TBLA0C05090, TBLA0A07640, TBLA0J00510)
  TBLA0C05150/TBLA0A06950 --- TBLA0J00640/TBLA0C04840
  TBLA0H03880 --- TBLA0J00640/TBLA0C04840; TBLA0A05510

Genes
  TBLA0I02820 (TBLA_0I02820): hypothetical protein [K10956]
  TBLA0C02600 (TBLA_0C02600): hypothetical protein [K10956]
  TBLA0C05090 (TBLA_0C05090): hypothetical protein [K09481]
  TBLA0A07640 (TBLA_0A07640): hypothetical protein [K09481]
  TBLA0J00510 (TBLA_0J00510): hypothetical protein [K07342]
  TBLA0H03800 (TBLA_0H03800): hypothetical protein [K12275]
  TBLA0B03730 (TBLA_0B03730): hypothetical protein [K09540]
  TBLA0C06190 (TBLA_0C06190): hypothetical protein [K12666]
  TBLA0B05630 (TBLA_0B05630): hypothetical protein [K12667]
  TBLA0B01400 (TBLA_0B01400): hypothetical protein [K12668]
  TBLA0E03590 (TBLA_0E03590): hypothetical protein [K12669]
  TBLA0D01470 (TBLA_0D01470): hypothetical protein [K12669]
  TBLA0J02000 (TBLA_0J02000): hypothetical protein [K12669]
  TBLA0J01740 (TBLA_0J01740): hypothetical protein [K12670]
  TBLA0G00340 (TBLA_0G00340): hypothetical protein [K00730]
  TBLA0E00380 (TBLA_0E00380): hypothetical protein [K12691]
  TBLA0A09010 (TBLA_0A09010): hypothetical protein [K07151; EC 2.4.99.18]
  TBLA0A08950 (TBLA_0A08950): hypothetical protein [K01228; EC 3.2.1.106]
  TBLA0A04780 (TBLA_0A04780): hypothetical protein [K14001]
  TBLA0C01420 (TBLA_0C01420): hypothetical protein [K09486]
  TBLA0D03380 (TBLA_0D03380): hypothetical protein [K09490; EC 5.6.1.10]
  TBLA0C02720 (TBLA_0C02720): hypothetical protein [K09523]
  TBLA0B03490 (TBLA_0B03490): hypothetical protein [K14002]
  TBLA0A10040 (TBLA_0A10040): hypothetical protein [K05546; EC 3.2.1.207]
  TBLA0H00610 (TBLA_0H00610): hypothetical protein [K08288]
  TBLA0A04310 (TBLA_0A04310): hypothetical protein [K08054]
  TBLA0F01810 (TBLA_0F01810): hypothetical protein [K08054]
  TBLA0D02500 (TBLA_0D02500): hypothetical protein [K01230; EC 3.2.1.113]
  TBLA0B06140 (TBLA_0B06140): hypothetical protein [K23741; EC 3.2.1.209]
  TBLA0C00300 (TBLA_0C00300): hypothetical protein [K10080]
  TBLA0D02310 (TBLA_0D02310): hypothetical protein [K10080]
  TBLA0F04080 (TBLA_0F04080): hypothetical protein [K14003]
  TBLA0A06090 (TBLA_0A06090): hypothetical protein [K07953; EC 3.6.5.-]
  TBLA0F02400 (TBLA_0F02400): hypothetical protein [K14004]
  TBLA0F02140 (TBLA_0F02140): hypothetical protein [K14005]
  TBLA0J00130 (TBLA_0J00130): hypothetical protein [K14006]
  TBLA0B04910 (TBLA_0B04910): hypothetical protein [K14006]
  TBLA0A03530 (TBLA_0A03530): hypothetical protein [K14007]
  TBLA0G02480 (TBLA_0G02480): hypothetical protein [K14007]
  TBLA0H01690 (TBLA_0H01690): hypothetical protein [K14007]
  TBLA0A04570 (TBLA_0A04570): hypothetical protein [K11718; EC 2.4.1.-]
  TBLA0A05040 (TBLA_0A05040): hypothetical protein [K09580; EC 5.3.4.1]
  TBLA0A07520 (TBLA_0A07520): hypothetical protein [K09580; EC 5.3.4.1]
  TBLA0D01010 (TBLA_0D01010): hypothetical protein [K09584; EC 5.3.4.1]
  TBLA0A01010 (TBLA_0A01010): hypothetical protein [K13996; EC 5.3.4.1]
  TBLA0J01710 (TBLA_0J01710): hypothetical protein [K13996; EC 5.3.4.1]
  TBLA0C06280 (TBLA_0C06280): hypothetical protein [K10976; EC 1.8.4.-]
  TBLA0I02110 (TBLA_0I02110): hypothetical protein [K10088]
  TBLA0A06340 (TBLA_0A06340): hypothetical protein [K14009]
  TBLA0A00590 (TBLA_0A00590): hypothetical protein [K13989]
  TBLA0A06900 (TBLA_0A06900): hypothetical protein [K13989]
  TBLA0C05150 (TBLA_0C05150): hypothetical protein [K14012]
  TBLA0A06950 (TBLA_0A06950): hypothetical protein [K14013]
  TBLA0J00640 (TBLA_0J00640): hypothetical protein [K13525]
  TBLA0C04840 (TBLA_0C04840): hypothetical protein [K13525]
  TBLA0H03880 (TBLA_0H03880): hypothetical protein [K14015]
  TBLA0A05510 (TBLA_0A05510): hypothetical protein [K14016]
  TBLA0E01600 (TBLA_0E01600): hypothetical protein [K03283]
  TBLA0B00320 (TBLA_0B00320): hypothetical protein [K03283]
  TBLA0D00580 (TBLA_0D00580): hypothetical protein [K03283]
  TBLA0E03660 (TBLA_0E03660): hypothetical protein [K09503]
  TBLA0E03810 (TBLA_0E03810): hypothetical protein [K09503]
  TBLA0B09380 (TBLA_0B09380): hypothetical protein [K09518]
  TBLA0G01570 (TBLA_0G01570): hypothetical protein [K04079]
  TBLA0B04350 (TBLA_0B04350): hypothetical protein [K09485]
  TBLA0H03890 (TBLA_0H03890): hypothetical protein [K09485]
  TBLA0B02500 (TBLA_0B02500): hypothetical protein [K09562]
  TBLA0D04590 (TBLA_0D04590): hypothetical protein [K14017]
  TBLA0A04240 (TBLA_0A04240): hypothetical protein [K13993]
  TBLA0C00370 (TBLA_0C00370): hypothetical protein [K13719; EC 3.1.2.-]
  TBLA0D03580 (TBLA_0D03580): hypothetical protein [K14018]
  TBLA0B02160 (TBLA_0B02160): hypothetical protein [K10839]
  TBLA0B03240 (TBLA_0B03240): hypothetical protein [K04523]
  TBLA0D03230 (TBLA_0D03230): hypothetical protein [K04523]
  TBLA0H03830 (TBLA_0H03830): hypothetical protein [K01456; EC 3.5.1.52]
  TBLA0F02090 (TBLA_0F02090): hypothetical protein [K10597; EC 2.3.2.27]
  TBLA0B07750 (TBLA_0B07750): hypothetical protein [K03237]
  TBLA0A03220 (TBLA_0A03220): hypothetical protein [K08852; EC 2.7.11.1, 3.1.26.-]
  TBLA0D04640 (TBLA_0D04640): hypothetical protein [K10661; EC 2.3.2.27]
  TBLA0D00600 (TBLA_0D00600): hypothetical protein [K04554; EC 2.3.2.23]
  TBLA0H02610 (TBLA_0H02610): hypothetical protein [K04555; EC 2.3.2.23]
  TBLA0B03070 (TBLA_0B03070): hypothetical protein [K14022]
  TBLA0C03700 (TBLA_0C03700): hypothetical protein [K14022]
  TBLA0E02030 (TBLA_0E02030): hypothetical protein [K14023]
  TBLA0B00560 (TBLA_0B00560): hypothetical protein [K10601; EC 2.3.2.27]
  TBLA0E02920 (TBLA_0E02920): hypothetical protein [K14024]
  TBLA0I02130 (TBLA_0I02130): hypothetical protein [K06689; EC 2.3.2.23]
  TBLA0B08710 (TBLA_0B08710): hypothetical protein [K03868; EC 2.3.2.32]
  TBLA0A05930 (TBLA_0A05930): hypothetical protein [K03347]
  TBLA0H01860 (TBLA_0H01860): hypothetical protein [K03094]

The pathway described above: Protein processing in endoplasmic reticulum - Henningerozyma blattae
KEGG pathway tbl04141
Class: Genetic Information Processing > Folding, sorting and degradation

The endoplasmic reticulum (ER) is a subcellular organelle where proteins are folded with the help of lumenal chaperones. Newly synthesized peptides enter the ER via the sec61 pore and are glycosylated. Correctly folded proteins are packaged into transport vesicles that shuttle them to the Golgi complex. Misfolded proteins are retained within the ER lumen in complex with molecular chaperones. Proteins that are terminally misfolded bind to BiP and are directed toward degradation through the proteasome in a process called ER-associated degradation (ERAD). Accumulation of misfolded proteins in the ER causes ER stress and activates a signaling pathway called the unfolded protein response (UPR). In certain severe situations, however, the protective mechanisms activated by the UPR are not sufficient to restore normal ER function and cells die by apoptosis.
